Organism: Zostera marina
Source: MapMan bin assignment (PLAZA 5.0)

Genes assigned to this bin (18):
Zosma02g22050, Zosma05g26930, Zosma01g04280, Zosma03g14160, Zosma03g36420, Zosma03g23610, Zosma851g00030, Zosma06g21350, Zosma02g20830, Zosma02g22070, Zosma01g07720, Zosma01g32850, Zosma03g02040, Zosma01g17590, Zosma05g19500, Zosma06g15970, Zosma03g17770, Zosma03g06400

MapMan bin: Protein modification > phosphorylation > CAMK protein kinase superfamily > SNF1-related protein kinase (SnRK3)
Identifier: 18.4.5.3
Parent bin: Protein modification > phosphorylation > CAMK protein kinase superfamily
